MapMan bin: Protein biosynthesis > mRNA quality control > Exon Junction complex (EJC) > peripheral components > component RNPS1
Species: Marchantia polymorpha
Database: MapMan bin assignment (PLAZA 5.0)
Identifier: 17.3.1.2.1
Parent bin: Protein biosynthesis > mRNA quality control > Exon Junction complex (EJC) > peripheral components

Genes assigned to this bin (1):
- Mapoly0011s0143
